MapMan bin: Amino acid metabolism > degradation > cysteine > sulfur dioxygenase
Species: Eragrostis curvula
Database: MapMan bin assignment (PLAZA 5.0)
Identifier: 4.2.6.2
Parent bin: Amino acid metabolism > degradation > cysteine

Genes assigned to this bin (2):
- EJB05_17512
- EJB05_52023
